XMP biosynthesis via de novo pathway in Martelella alba

Class: Purine metabolism. Proteins placed by automatic annotation (unreviewed entries).

Sub-pathway: XMP from IMP
Step 1 of 1: IMP dehydrogenase (EC 1.1.1.205). Genes: guaB (FJU08_07790, A0A506UDG2)
  IMP + NAD(+) + H2O = XMP + NADH + H(+) [RHEA:11708]
